Organism: Colletotrichum simmondsii. Proteins placed by automatic annotation (unreviewed entries).

Sub-pathway: L-cysteine from L-homocysteine and L-serine
Step 1 of 2: cystathionine beta-synthase (EC 4.2.1.22). Genes: CSIM01_03810 (A0A135TN86)
  L-homocysteine + L-serine = L,L-cystathionine + H2O [RHEA:10112]

Pathway: L-cysteine biosynthesis (amino-acid biosynthesis) in Colletotrichum simmondsii.
